L-phenylalanine biosynthesis in Gordonia effusa NBRC 100432

Class: Amino-acid biosynthesis. Proteins placed by automatic annotation (unreviewed entries).

Sub-pathway: phenylpyruvate from prephenate
Step 1 of 1: prephenate dehydratase (EC 4.2.1.51). Genes: pheA (GOEFS_015_00420, H0QVG8)
  prephenate + H(+) = 3-phenylpyruvate + CO2 + H2O [RHEA:21648]
